Fatty acid beta-oxidation in Mongoliibacter ruber

Class: Lipid metabolism. Proteins placed by automatic annotation (unreviewed entries).

Member: 3-hydroxyacyl-CoA dehydrogenase (EC 1.1.1.35). Genes: CLW00_102273 (A0A2T0WT04)
  a (3S)-3-hydroxyacyl-CoA + NAD(+) = a 3-oxoacyl-CoA + NADH + H(+) [RHEA:22432]
